Clusters of the STRING functional association network
Organism: Selaginella moellendorffii

Mixed, incl. Cellular response to freezing, and Response to methyl methanesulfonate: D8QQ03_SELML, D8QQY1_SELML, D8R0U0_SELML, D8S4I6_SELML, D8SJL3_SELML
Plant galacturonosyltransferase GAUT, and Regulator of chromosome condensation (RCC1) repeat: GAUT5-1, D8S4C7_SELML, D8SNF0_SELML, D8SRH2_SELML, D8STZ2_SELML
Mixed, incl. HECT domain, and WD-repeat protein SPA1/2/3/4: D8QMN1_SELML, D8QTQ2_SELML, D8QXD9_SELML, SPA1-1, D8RRY1_SELML, D8RT29_SELML, D8S6Y7_SELML, D8SE46_SELML, SPA1-2, D8SQ74_SELML, D8SSY4_SELML, D8SUQ9_SELML, D8T3T3_SELML, D8T7F6_SELML, D8TDP6_SELML
WD-repeat protein SPA1/2/3/4, and HECT domain: D8QTQ2_SELML, D8QXD9_SELML, SPA1-1, D8RRY1_SELML, D8SE46_SELML, SPA1-2, D8SQ74_SELML, D8SUQ9_SELML, D8T3T3_SELML, D8TDP6_SELML
HECT domain, and Photoreceptor activity: D8QTQ2_SELML, D8QXD9_SELML, D8SE46_SELML, D8SQ74_SELML, D8SUQ9_SELML
Jlp2/Ccd25, and Protein RCC2: D8QNZ0_SELML, D8RMW3_SELML, D8S6L3_SELML, D8SYS0_SELML, D8SZA5_SELML, D8TAF5_SELML
mTERF, and Mitochondrial termination factor repeats: D8QPB6_SELML, D8QTP0_SELML, D8QV64_SELML, D8QX49_SELML, D8R0Y6_SELML, D8REY5_SELML, D8RIG9_SELML, D8RR89_SELML, D8S154_SELML, D8S988_SELML, D8SL59_SELML, D8SVN4_SELML, D8T3U7_SELML
Mixed, incl. mTERF, and DNA repair RAD52-like protein: D8QV64_SELML, D8QX49_SELML, D8R0Y6_SELML, D8REY5_SELML, D8RIG9_SELML, D8RR89_SELML, D8S154_SELML
Mixed, incl. Branched-chain amino acid transmembrane transporter activity, and Protein ufmylation: D8QQJ6_SELML, D8R5H1_SELML, D8R8D3_SELML, D8REE0_SELML, D8REY1_SELML, D8RFL1_SELML, D8RHY1_SELML, D8RIG5_SELML, D8RJ76_SELML, D8RM96_SELML, D8RP47_SELML, D8RPA5_SELML, D8RSZ2_SELML, D8RVV1_SELML, D8RWR2_SELML, D8S0S4_SELML, D8SCC8_SELML, D8SGK7_SELML, D8SLC8_SELML, D8SME1_SELML, D8SR17_SELML, D8TCH0_SELML, D8TF90_SELML, D8TFQ7_SELML, D8TG00_SELML
Branched-chain amino acid transmembrane transporter activity, and PHAF1/Protein broad-minded: D8QQJ6_SELML, D8R5H1_SELML, D8R8D3_SELML, D8REE0_SELML, D8REY1_SELML, D8RHY1_SELML, D8RIG5_SELML, D8RPA5_SELML, D8RWR2_SELML, D8S0S4_SELML, D8SME1_SELML, D8SR17_SELML, D8TF90_SELML, D8TFQ7_SELML, D8TG00_SELML
Branched-chain amino acid transmembrane transporter activity, and PHAF1/Protein broad-minded: D8R5H1_SELML, D8REY1_SELML, D8RHY1_SELML, D8RIG5_SELML, D8RPA5_SELML, D8RWR2_SELML, D8SME1_SELML, D8TF90_SELML, D8TFQ7_SELML, D8TG00_SELML
Branched-chain amino acid transmembrane transporter activity, and PHAF1/Protein broad-minded: D8R5H1_SELML, D8RPA5_SELML, D8SME1_SELML, D8TFQ7_SELML, D8TG00_SELML
Mixed, incl. Pre-rRNA-processing protein Esf1, and Helicase: D8RR30_SELML, D8RX03_SELML, D8S0K3_SELML, D8S103_SELML, D8SBU4_SELML, D8SEQ3_SELML, D8SHN7_SELML
Protein autoubiquitination, and Regulation of TP53 Degradation: D8QQJ6_SELML, D8R8D3_SELML, D8REE0_SELML, D8S0S4_SELML, D8SR17_SELML
Protein ufmylation, and CDK5 regulatory subunit-associated protein 3: D8RM96_SELML, D8RSZ2_SELML, D8RVV1_SELML, D8SCC8_SELML, D8SGK7_SELML, D8SLC8_SELML
Mixed, incl. DTW domain-containing protein DTWD2/TAPT, and Nucleoside transporter: D8QPJ9_SELML, D8QU85_SELML, D8QUZ4_SELML, D8QXI1_SELML, D8QZH4_SELML, D8R1Q8_SELML, D8R3G5_SELML, D8R5G6_SELML, D8R7U5_SELML, D8RB09_SELML, D8RE69_SELML, D8RGQ0_SELML, D8RM75_SELML, D8RWD6_SELML, D8S3C9_SELML, D8S7V9_SELML, D8S9K8_SELML, D8SE01_SELML, D8SE72_SELML, D8SEV3_SELML, D8SFJ1_SELML, D8SHT6_SELML, D8SKX4_SELML, D8SVI6_SELML, D8SWH0_SELML, D8SY72_SELML, D8T0M4_SELML, D8T3I0_SELML, D8T3K0_SELML, D8T707_SELML, D8TA42_SELML, D8TAB7_SELML, D8TBR1_SELML, D8TDZ7_SELML, D8TEF9_SELML
Mixed, incl. DTW domain-containing protein DTWD2/TAPT, and Nucleoside transporter: D8QPJ9_SELML, D8QU85_SELML, D8QUZ4_SELML, D8QXI1_SELML, D8QZH4_SELML, D8R1Q8_SELML, D8R3G5_SELML, D8RB09_SELML, D8RE69_SELML, D8RGQ0_SELML, D8RM75_SELML, D8RWD6_SELML, D8S9K8_SELML, D8SE01_SELML, D8SE72_SELML, D8SEV3_SELML, D8SHT6_SELML, D8SKX4_SELML, D8SVI6_SELML, D8SWH0_SELML, D8SY72_SELML, D8T0M4_SELML, D8T3I0_SELML, D8T3K0_SELML, D8T707_SELML, D8TA42_SELML, D8TAB7_SELML, D8TBR1_SELML, D8TDZ7_SELML, D8TEF9_SELML
Mixed, incl. TLC domain-containing protein At5g14285-like, and TPM domain: D8QPJ9_SELML, D8QU85_SELML, D8QUZ4_SELML, D8QXI1_SELML, D8QZH4_SELML, D8R1Q8_SELML, D8R3G5_SELML, D8RB09_SELML, D8RGQ0_SELML, D8RM75_SELML, D8RWD6_SELML, D8S9K8_SELML, D8SE01_SELML, D8SKX4_SELML, D8SWH0_SELML, D8SY72_SELML, D8T3K0_SELML, D8T707_SELML, D8TAB7_SELML, D8TBR1_SELML, D8TDZ7_SELML, D8TEF9_SELML
Mixed, incl. TPM domain, and PGBD superfamily: D8QPJ9_SELML, D8QXI1_SELML, D8R1Q8_SELML, D8RB09_SELML, D8RGQ0_SELML, D8RM75_SELML, D8RWD6_SELML, D8S9K8_SELML, D8SE01_SELML, D8SKX4_SELML, D8SWH0_SELML, D8SY72_SELML, D8T707_SELML, D8TBR1_SELML, D8TDZ7_SELML, D8TEF9_SELML
Mixed, incl. PGBD superfamily, and TLC domain-containing protein At5g14285-like: D8QPJ9_SELML, D8QXI1_SELML, D8R1Q8_SELML, D8RM75_SELML, D8S9K8_SELML, D8SE01_SELML, D8SKX4_SELML, D8SWH0_SELML, D8T707_SELML, D8TDZ7_SELML, D8TEF9_SELML
Mixed, incl. PGBD superfamily, and Pentapeptide repeats (9 copies): D8RM75_SELML, D8SE01_SELML, D8SKX4_SELML, D8T707_SELML, D8TEF9_SELML
LanC-like protein, eukaryotic, and Domain of unknown function DUF1308: D8R5G6_SELML, D8R7U5_SELML, D8S3C9_SELML, D8S7V9_SELML, D8SFJ1_SELML
VHS domain, and FYVE zinc finger: D8QN95_SELML, D8QX35_SELML, D8QZY4_SELML, D8R9V6_SELML, D8RBC3_SELML, D8RCW0_SELML, D8RSV4_SELML, D8RY05_SELML, D8RYA9_SELML, D8RYQ7_SELML, D8S2W3_SELML, D8SEJ6_SELML, D8SJX8_SELML, D8SNT0_SELML, D8SUX8_SELML, D8SXX6_SELML, D8T2E2_SELML, D8T3N0_SELML, D8T4P7_SELML, D8T8N6_SELML, D8TA87_SELML, D8TAV6_SELML, D8TC10_SELML, D8TDL4_SELML
FYVE zinc finger, and Clathrin-coated vesicle cargo loading: D8QN95_SELML, D8QX35_SELML, D8QZY4_SELML, D8R9V6_SELML, D8RYQ7_SELML, D8S2W3_SELML, D8SEJ6_SELML, D8SJX8_SELML, D8SNT0_SELML, D8SUX8_SELML, D8SXX6_SELML, D8T2E2_SELML, D8T4P7_SELML, D8T8N6_SELML, D8TA87_SELML, D8TAV6_SELML, D8TDL4_SELML
Ysc84 actin-binding domain, and Brevis radix (BRX) domain: D8RYQ7_SELML, D8SJX8_SELML, D8T2E2_SELML, D8T4P7_SELML, D8T8N6_SELML, D8TAV6_SELML, D8TDL4_SELML
Clathrin-coated vesicle cargo loading, and ArfGAP domain superfamily: D8QN95_SELML, D8QX35_SELML, D8R9V6_SELML, D8S2W3_SELML, D8SEJ6_SELML, D8SNT0_SELML, D8SXX6_SELML
Mixed, incl. Ureidoglycolate lyase domain superfamily, and Protein CHLORORESPIRATORY REDUCTION 7: D8QMK4_SELML, TSL-1, D8R6E4_SELML, D8R934_SELML, D8RBG2_SELML, D8RG00_SELML, D8RHF5_SELML, D8RNP2_SELML, D8RNP4_SELML, D8RNP7_SELML, D8SDU5_SELML, D8SHC3_SELML, D8SJU7_SELML, D8SMW8_SELML, D8SPF1_SELML, D8SPF4_SELML, D8SXL1_SELML, D8SXL6_SELML, D8SXL7_SELML, D8SXM2_SELML, D8SXM4_SELML, D8SXM8_SELML, D8SZE0_SELML, D8TCD1_SELML, D8TDX1_SELML, D8TGE7_SELML
Ureidoglycolate lyase domain superfamily, and Protein CHLORORESPIRATORY REDUCTION 7: D8QMK4_SELML, D8RHF5_SELML, D8RNP2_SELML, D8RNP4_SELML, D8RNP7_SELML, D8SHC3_SELML, D8SJU7_SELML, D8SMW8_SELML, D8SXL1_SELML, D8SXL6_SELML, D8SXL7_SELML, D8SXM2_SELML, D8SXM4_SELML, D8SXM8_SELML, D8SZE0_SELML, D8TCD1_SELML, D8TDX1_SELML, D8TGE7_SELML
Mixed, incl. Ureidoglycolate lyase domain superfamily, and Protein CHLORORESPIRATORY REDUCTION 7: D8QMK4_SELML, D8RHF5_SELML, D8RNP2_SELML, D8SHC3_SELML, D8SJU7_SELML, D8SMW8_SELML, D8SXL6_SELML, D8SXM4_SELML, D8SXM8_SELML, D8SZE0_SELML, D8TCD1_SELML, D8TDX1_SELML, D8TGE7_SELML
Protein CHLORORESPIRATORY REDUCTION 7, and Chlororespiratory reduction 6: D8QMK4_SELML, D8RHF5_SELML, D8SHC3_SELML, D8TCD1_SELML, D8TDX1_SELML
Ureidoglycolate lyase domain superfamily, and Adenylate cyclase-activating G protein-coupled receptor signaling pathway: D8SMW8_SELML, D8SXM4_SELML, D8SXM8_SELML, D8SZE0_SELML, D8TGE7_SELML
Mixed, incl. Regulation of post-transcriptional gene silencing by RNA, and SANT domain: TSL-1, D8R934_SELML, D8RBG2_SELML, D8RG00_SELML, D8SDU5_SELML, D8SPF1_SELML, D8SPF4_SELML
Mixed, incl. Major facilitator superfamily, and ZNRF4 /RNF13/RNF167, PA domain: D8QMI9_SELML, D8QML8_SELML, D8QN43_SELML, D8QPG4_SELML, D8QQZ4_SELML, D8QSN8_SELML, D8QTY7_SELML, D8QVB4_SELML, D8QZC7_SELML, D8R3W2_SELML, D8R653_SELML, D8R7K6_SELML, D8R7K7_SELML, D8R7P3_SELML, D8RAG7_SELML, D8RB52_SELML, D8RCT0_SELML, D8RFX4_SELML, D8RJN6_SELML, D8RKK6_SELML, D8RLR5_SELML, D8RLR6_SELML, D8RN97_SELML, D8RN98_SELML, D8RTS8_SELML, D8RU84_SELML, D8RWH9_SELML, D8RYI2_SELML, D8RYZ9_SELML, D8S0N9_SELML, D8S2Y5_SELML, D8S8A5_SELML, D8SGC0_SELML, D8SJD1_SELML, D8SL15_SELML, D8SPC7_SELML, D8SSP0_SELML, D8SU38_SELML, D8SV55_SELML, D8SZB3_SELML, D8T6J2_SELML, D8T6Q4_SELML, D8T7Q6_SELML, D8TB16_SELML, D8TB90_SELML
Mixed, incl. Tetracycline resistance protein TetA/multidrug resistance protein MdtG, and Major facilitator superfamily: D8QML8_SELML, D8QPG4_SELML, D8QSN8_SELML, D8QTY7_SELML, D8QZC7_SELML, D8R3W2_SELML, D8R653_SELML, D8R7K6_SELML, D8R7K7_SELML, D8RAG7_SELML, D8RB52_SELML, D8RCT0_SELML, D8RFX4_SELML, D8RJN6_SELML, D8RKK6_SELML, D8RLR5_SELML, D8RLR6_SELML, D8RN97_SELML, D8RN98_SELML, D8RTS8_SELML, D8RWH9_SELML, D8RYI2_SELML, D8RYZ9_SELML, D8S0N9_SELML, D8SGC0_SELML, D8SL15_SELML, D8SPC7_SELML, D8SSP0_SELML, D8SU38_SELML, D8SZB3_SELML, D8T7Q6_SELML, D8TB90_SELML
Mixed, incl. Tetracycline resistance protein TetA/multidrug resistance protein MdtG, and Protein Abitram: D8QPG4_SELML, D8QSN8_SELML, D8QTY7_SELML, D8R7K6_SELML, D8R7K7_SELML, D8RCT0_SELML, D8RFX4_SELML, D8RJN6_SELML, D8RKK6_SELML, D8RLR6_SELML, D8RYZ9_SELML, D8S0N9_SELML, D8SL15_SELML, D8SPC7_SELML, D8SU38_SELML, D8SZB3_SELML, D8T7Q6_SELML
Mixed, incl. Protein Abitram, and tRNA pseudouridine synthase Pus10-like: D8QPG4_SELML, D8QTY7_SELML, D8R7K6_SELML, D8R7K7_SELML, D8RFX4_SELML, D8RJN6_SELML, D8RYZ9_SELML, D8S0N9_SELML, D8SL15_SELML, D8SPC7_SELML, D8SU38_SELML, D8SZB3_SELML
Mixed, incl. G-patch domain, and Major facilitator superfamily: D8R7K6_SELML, D8RFX4_SELML, D8RYZ9_SELML, D8S0N9_SELML, D8SPC7_SELML, D8SZB3_SELML
Mixed, incl. Tetracycline resistance protein TetA/multidrug resistance protein MdtG, and Nicotinate transport: D8QML8_SELML, D8QZC7_SELML, D8R3W2_SELML, D8RAG7_SELML, D8RB52_SELML, D8RLR5_SELML, D8RN97_SELML, D8RN98_SELML, D8RTS8_SELML, D8RWH9_SELML, D8RYI2_SELML, D8SSP0_SELML
Tetracycline resistance protein TetA/multidrug resistance protein MdtG, and Nicotinate transport: D8R3W2_SELML, D8RAG7_SELML, D8RLR5_SELML, D8RN98_SELML, D8RWH9_SELML
Mixed, incl. ZNRF4 /RNF13/RNF167, PA domain, and Regulation of ketone biosynthetic process: D8QMI9_SELML, D8QN43_SELML, D8QQZ4_SELML, D8QVB4_SELML, D8R7P3_SELML, D8RU84_SELML, D8S2Y5_SELML, D8S8A5_SELML, D8SJD1_SELML, D8SV55_SELML, D8T6J2_SELML, D8T6Q4_SELML, D8TB16_SELML
